Secondary metabolism

Organism: Juglans regia
Source: Plant Reactome R-JRE-2744344; GO: secondary metabolite biosynthetic process (GO:0044550)

Inferred computationally, by protein orthology, from the curated rice pathway; names of forms and residue numbers follow that pathway's proteins.

Parent pathway: Metabolism and regulation
Sub-pathways:
- 13-LOX and 13-HPL pathway
- Anthocyanin biosynthesis (delphinidin 3-O-glucoside)
- Anthocyanin biosynthesis (pelargonidin 3-O-glucoside, cyanidin 3-O-glucoside)
- Carotenoid biosynthesis
- Coumarin biosynthesis (via 2-coumarate)
- Divinyl ether biosynthesis II (13-LOX)
- Ent-kaurene biosynthesis
- Flavonoid biosynthesis
- Galactosylcyclitol biosynthesis
- Geranylgeranyldiphosphate biosynthesis II (plastidic)
- Hydroxycinnamic acid serotonin amides biosynthesis
- Kievitone biosynthesis
- Lactucaxanthin biosynthesis
- Leucodelphinidin biosynthesis
- Leucopelargonidin and leucocyanidin biosynthesis
- Linear furanocoumarin biosynthesis
- Lycopene catabolism
- Maackiain biosynthesis
- Medicarpin biosynthesis
- Mevalonate pathway
- Momilactone biosynthesis
- Monoterpene biosynthesis
- Myo-inositol biosynthesis
- Oleoresin monoterpene volatiles biosynthesis
- Oleoresin sesquiterpene volatiles biosynthesis
- Oryzalexin A-F biosynthesis
- Oryzalexin S biosynthesis
- Oryzalide A biosynthesis
- Phaseic acid biosynthesis
- Phenylpropanoid biosynthesis, initial reactions
- Phenylpropanoid biosynthesis
- Phytic acid biosynthesis
- Phytocassane biosynthesis
- Phytyl-PP biosynthesis
- Pinobanksin biosynthesis
- Polyisoprenoid biosynthesis
- Resveratrol biosynthesis
- Salicylate biosynthesis
- Secologanin and strictosidine biosynthesis
- Sterol biosynthesis
- Suberin biosynthesis
- Tricin biosynthesis
- UDP-N-acetylgalactosamine biosynthesis
- Wighteone and luteone biosynthesis

Genes (sub-pathways included) (179): Jr01_16490, Jr01_16500, Jr01_25130, Jr01_34340, Jr01_34350, Jr01_34360, Jr02_04920, Jr02_04930, Jr02_07600, Jr02_07610, Jr02_11580, Jr02_22120, Jr03_00570, Jr03_03240, Jr03_03250, Jr03_03260, Jr03_21500, Jr04_17000, Jr04_17010, Jr04_20020, Jr05_00450, Jr05_04400, Jr05_04420, Jr05_06230, Jr06_17050, Jr07_04530, Jr07_32280, Jr07_32470, Jr07_32490, Jr08_13600, Jr08_13620, Jr09_16620, Jr09_16630, Jr09_16640, Jr09_16650, Jr11_00620, Jr11_00630, Jr11_19310, Jr12_15900, Jr12_15910, Jr12_20790, Jr12_20800, Jr13_02530, Jr13_02540, Jr13_02550, Jr13_02560, Jr13_02570, Jr13_03970, Jr13_25530, Jr13_25540, Jr13_27070, Jr14_04850, Jr14_20260, Jr14_20290, Jr16_21230, Jr16_21240, Jr16_21250, Jr16_21840, Jr16_21850, LOC108979803, LOC108979967, LOC108980046, LOC108980810, LOC108982908, LOC108983082, LOC108983826, LOC108984042, LOC108984444, LOC108984792, LOC108985115, LOC108985175, LOC108985270, LOC108985474, LOC108985489, LOC108985607, LOC108985702, LOC108985999, LOC108986343, LOC108986911, LOC108986986, LOC108987227, LOC108987785, LOC108988182, LOC108988342, LOC108988394, LOC108988702, LOC108990273, LOC108990693, LOC108990864, LOC108991251, LOC108991260, LOC108991261, LOC108991266, LOC108991440, LOC108992049, LOC108992054, LOC108992198, LOC108992396, LOC108992807, LOC108994345, LOC108994432, LOC108995457, LOC108996037, LOC108996320, LOC108996552, LOC108996947, LOC108996955, LOC108997102, LOC108997419, LOC108997708, LOC108997937, LOC108998277, LOC108998878, LOC108998879, LOC108998911, LOC108998981, LOC108999708, LOC109000726, LOC109001281, LOC109001974, LOC109002101, LOC109002102, LOC109002152, LOC109002391, LOC109002804, LOC109003620, LOC109003627, LOC109003811, LOC109004232, LOC109004249, LOC109004560, LOC109004567, LOC109004669, LOC109006527, LOC109006674, LOC109006700, LOC109006935, LOC109007127, LOC109007128, LOC109007712, LOC109008126, LOC109008127, LOC109008231, LOC109008731, LOC109008959, LOC109009082, LOC109009394, LOC109009708, LOC109010062, LOC109010690, LOC109010746, LOC109010995, LOC109011081, LOC109011099, LOC109011101, LOC109011595, LOC109012200, LOC109013160, LOC109013553, LOC109013555, LOC109013948, LOC109014002, LOC109014003, LOC109014712, LOC109014828, LOC109015498, LOC109017529, LOC109018342, LOC109018846, LOC109019007, LOC109019397, LOC109020052, LOC109020549, LOC109021195, LOC109021248, LOC109021360, LOC109021965, LOC109021966, LOC118348784